A KEGG organism pathway
Organism: Mesorhizobium ciceri biovar biserrulae (Prokaryotes > Bacteria > Alphaproteobacteria > Mesorhizobium)
Genes are placed on KEGG's reference pathway by orthology. The organism may not use every step.

Reactions:
1,2-Dichloroethane => 2-Chloroethanol. 1,2-Dichloroethane + H2O <=> 2-Chloroethanol + Hydrochloric acid (R05284, EC 3.8.1.5). Catalysed by haloalkane dehalogenase: Mesci_0168.
Chloroacetaldehyde => Chloroacetic acid. Chloroacetaldehyde + NAD+ + H2O <=> Chloroacetic acid + NADH + H+ (R05286, EC 1.2.1.3). Catalysed by aldehyde dehydrogenase (NAD+): Mesci_0701, Mesci_2729, Mesci_5394, Mesci_5763.
Chloroacetic acid => Glycolate. Chloroacetic acid + H2O <=> Glycolate + Hydrochloric acid (R05287, EC 3.8.1.2). Catalysed by 2-haloacid dehalogenase: Mesci_4910.
trans-1,3-Dichloropropene => trans-3-Chloro-2-propene-1-ol. trans-1,3-Dichloropropene + H2O <=> trans-3-Chloro-2-propene-1-ol + Hydrochloric acid (R05367, EC 3.8.1.5). Catalysed by haloalkane dehalogenase: Mesci_0168.
trans-3-Chloro-2-propene-1-ol => trans-3-Chloroallyl aldehyde. trans-3-Chloro-2-propene-1-ol + NAD+ <=> trans-3-Chloroallyl aldehyde + NADH + H+ (R05233, EC 1.1.1.1). Catalysed by S-(hydroxymethyl)glutathione dehydrogenase / alcohol dehydrogenase: Mesci_2060, Mesci_4169; alcohol dehydrogenase, propanol-preferring: Mesci_3451.
trans-3-Chloroallyl aldehyde => trans-3-Chloroacrylic acid. trans-3-Chloroallyl aldehyde + H2O <=> trans-3-Chloroacrylic acid + 2 H+ (R05237, EC 1.2.1.3). Catalysed by aldehyde dehydrogenase (NAD+): Mesci_0701, Mesci_2729, Mesci_5394, Mesci_5763.
cis-1,3-Dichloropropene => cis-3-Chloro-2-propene-1-ol. cis-1,3-Dichloropropene + H2O <=> cis-3-Chloro-2-propene-1-ol + Hydrochloric acid (R05368, EC 3.8.1.5). Catalysed by haloalkane dehalogenase: Mesci_0168.
cis-3-Chloro-2-propene-1-ol => cis-3-Chloroallyl aldehyde. cis-3-Chloro-2-propene-1-ol + NAD+ <=> cis-3-Chloroallyl aldehyde + NADH + H+ (R05234, EC 1.1.1.1). Catalysed by S-(hydroxymethyl)glutathione dehydrogenase / alcohol dehydrogenase: Mesci_2060, Mesci_4169; alcohol dehydrogenase, propanol-preferring: Mesci_3451.
cis-3-Chloroallyl aldehyde => cis-3-Chloroacrylic acid. cis-3-Chloroallyl aldehyde + H2O <=> cis-3-Chloroacrylic acid + 2 H+ (R05238, EC 1.2.1.3). Catalysed by aldehyde dehydrogenase (NAD+): Mesci_0701, Mesci_2729, Mesci_5394, Mesci_5763.
Acetylene => Ethylene. Acetylene + Reduced ferredoxin + 2 H+ + ATP + H2O <=> Ethylene + Oxidized ferredoxin + ADP + Orthophosphate (R05496, EC 1.18.6.1). Catalysed by nitrogenase molybdenum-iron protein alpha chain: Mesci_5816; nitrogenase iron protein NifH: Mesci_5817; nitrogenase molybdenum-iron protein beta chain: Mesci_5815.

Name of this pathway: Chloroalkane and chloroalkene degradation - Mesorhizobium ciceri biovar biserrulae
KEGG pathway mci00625
Class: Metabolism > Xenobiotics biodegradation and metabolism
